# Drug metabolism - cytochrome P450 - Ictidomys tridecemlineatus (thirteen-lined ground squirrel)
KEGG pathway iti00982
Organism: Ictidomys tridecemlineatus (thirteen-lined ground squirrel) (Eukaryotes > Animals > Mammals > Rodents)
The steps and any description are KEGG's general ones. This genome's genes are matched to them by orthology.
Class: Metabolism > Xenobiotics biodegradation and metabolism

Reactions
Morphine (BAN) => Morphine-3-glucuronide. Morphine + UDP-glucuronate <=> Morphine-3-glucuronide + UDP (R08262, EC 2.4.1.17). Catalysed by glucuronosyltransferase: 101968812, 101969097, 101970443, 101971605, 101971786, 101971912, 101972208, 101972981, 101973439, 101974021, 101974308, 101974479, 101974755, 101974782, 101975342, 101975801, 101976079, 101976366.
Morphine (BAN) => Morphine-6-glucuronide. Morphine + UDP-glucuronate <=> Morphine-6-glucuronide + UDP (R08263, EC 2.4.1.17). Catalysed by glucuronosyltransferase: 101968812, 101969097, 101970443, 101971605, 101971786, 101971912, 101972208, 101972981, 101973439, 101974021, 101974308, 101974479, 101974755, 101974782, 101975342, 101975801, 101976079, 101976366.
Codeine (USP) => Codeine-6-glucuronide. UDP-glucuronate + Codeine <=> UDP + Codeine-6-glucuronide (R08261, EC 2.4.1.17). Catalysed by glucuronosyltransferase: 101968812, 101969097, 101970443, 101971605, 101971786, 101971912, 101972208, 101972981, 101973439, 101974021, 101974308, 101974479, 101974755, 101974782, 101975342, 101975801, 101976079, 101976366.
Aldophosphamide => 4-Glutathionyl cyclophosphamide. Aldophosphamide + Glutathione <=> 4-Glutathionyl cyclophosphamide + H2O (R08280, EC 2.5.1.18). Catalysed by glutathione S-transferase: Mgst3 (101957208), Gsta4 (101958062), 101958355, 101958631, Gstm4 (101958900), 101958905, 101959378, 101959480, 101959659, 101959770, 101960145, Gstm3 (101961586), Gsto2 (101962126), Gsto1 (101962781), 101963741, 101964037, 101964314, 101964591, Mgst2 (101964756), Gstt4 (101967794), 101968781, 101969871, Mgst1 (101972974), 101975766, 120883630; prostaglandin-H2 D-isomerase / glutathione transferase: Hpgds (101967414); glutathione S-transferase kappa 1: Gstk1 (101962955); glutathione S-transferase P: Gstp1 (101967788).
Aldophosphamide => Alcophosphamide. Aldophosphamide + NADH + H+ <=> Alcophosphamide + NAD+ (R08281, EC 1.1.1.1). Catalysed by S-(hydroxymethyl)glutathione dehydrogenase / alcohol dehydrogenase: 101977100; alcohol dehydrogenase 1/7: Adh7 (101976262), 101976546; alcohol dehydrogenase 4: 101969767.
Aldophosphamide => Carboxyphosphamide. Aldophosphamide + NAD+ + H2O <=> Carboxyphosphamide + NADH + H+ (R08282, EC 1.2.1.5). Catalysed by aldehyde dehydrogenase (NAD(P)+): Aldh3b1 (101966156), Aldh3a1 (101970529), 120890013.
Aldophosphamide => Carboxyphosphamide. Aldophosphamide + NADP+ + H2O <=> Carboxyphosphamide + NADPH + H+ (R08283, EC 1.2.1.5). Catalysed by aldehyde dehydrogenase (NAD(P)+): Aldh3b1, Aldh3a1, 120890013.
Lidocaine (JP19/USP/INN) => Monoethylglycinexylidide. Lidocaine <=> Monoethylglycinexylidide (R08293, EC 1.14.14.1). Catalysed by cytochrome P450 family 1 subfamily A2: Cyp1a2 (101969421).
Lidocaine (JP19/USP/INN) => 3-Hydroxylidocaine. Lidocaine + NADPH + Oxygen + H+ <=> 3-Hydroxylidocaine + NADP+ + H2O (R08294, EC 1.14.14.1). Catalysed by cytochrome P450 family 1 subfamily A2: Cyp1a2.
Felbamate (USPINN) => p-Hydroxyfelbamate. Felbamate + NADPH + H+ + Oxygen <=> p-Hydroxyfelbamate + NADP+ + H2O (R08303, EC 1.14.14.-). Catalysed by cytochrome P450 family 2 subfamily E1: Cyp2e1 (101973029).
Felbamate (USPINN) => 2-Hydroxyfelbamate. Felbamate + NADPH + H+ + Oxygen <=> 2-Hydroxyfelbamate + NADP+ + H2O (R08304, EC 1.14.14.-). Catalysed by cytochrome P450 family 2 subfamily E1: Cyp2e1.
2-Phenyl-1,3-propanediol monocarbamate => 3-Carbamoyl-2-phenylpropionaldehyde. 2-Phenyl-1,3-propanediol monocarbamate + NAD+ <=> 3-Carbamoyl-2-phenylpropionaldehyde + NADH + H+ (R08306, EC 1.1.1.1). Catalysed by S-(hydroxymethyl)glutathione dehydrogenase / alcohol dehydrogenase: 101977100; alcohol dehydrogenase 1/7: Adh7, 101976546; alcohol dehydrogenase 4: 101969767.
3-Carbamoyl-2-phenylpropionaldehyde => 3-Carbamoyl-2-phenylpropionic acid. 3-Carbamoyl-2-phenylpropionaldehyde + NAD+ + H2O <=> 3-Carbamoyl-2-phenylpropionic acid + NADH + H+ (R08307, EC 1.2.1.5). Catalysed by aldehyde dehydrogenase (NAD(P)+): Aldh3b1, Aldh3a1, 120890013.
4-Hydroxy-5-phenyltetrahydro-1,3-oxazin-2-one => 5-Phenyl-1,3-oxazinane-2,4-dione. 4-Hydroxy-5-phenyltetrahydro-1,3-oxazin-2-one + NAD+ <=> 5-Phenyl-1,3-oxazinane-2,4-dione + NADH + H+ (R08310, EC 1.1.1.1). Catalysed by S-(hydroxymethyl)glutathione dehydrogenase / alcohol dehydrogenase: 101977100; alcohol dehydrogenase 1/7: Adh7, 101976546; alcohol dehydrogenase 4: 101969767.
Didemethylcitalopram => Citalopram aldehyde. Didemethylcitalopram + H2O + Oxygen <=> Citalopram aldehyde + Ammonia + Hydrogen peroxide (R08348, EC 1.4.3.4). Catalysed by monoamine oxidase: Maoa (101973993), Maob (101974275).
Citalopram aldehyde => Citalopram propionic acid. Citalopram aldehyde + H2O + Oxygen <=> Citalopram propionic acid + Hydrogen peroxide (R08349, EC 1.2.3.1). Catalysed by aldehyde oxidase: 101965594, 101973702, Aox1 (101974163).
Demethylcitalopram => Citalopram aldehyde. Demethylcitalopram + Oxygen + H2O <=> Citalopram aldehyde + Methylamine + Hydrogen peroxide (R08347, EC 1.4.3.4). Catalysed by monoamine oxidase: Maoa, Maob.
Citalopram (USP/INN) => Citalopram aldehyde. Citalopram + Oxygen + H2O <=> Citalopram aldehyde + Dimethylamine + Hydrogen peroxide (R08346, EC 1.4.3.4). Catalysed by monoamine oxidase: Maoa, Maob.
